2-deoxy-D-ribose 1-phosphate degradation in Nonomuraea aridisoli

Class: Carbohydrate degradation. Proteins placed by automatic annotation (unreviewed entries).

Sub-pathway: D-glyceraldehyde 3-phosphate and acetaldehyde from 2-deoxy-alpha-D-ribose 1-phosphate
Step 2 of 2: deoxyribose-phosphate aldolase (EC 4.1.2.4). Genes: deoC (C1J01_16100, A0A2W2END2)
  2-deoxy-D-ribose 5-phosphate = D-glyceraldehyde 3-phosphate + acetaldehyde [RHEA:12821]
